Organism: Actinomadura verrucosospora. Proteins placed by automatic annotation (unreviewed entries).

Sub-pathway: N(2)-acetyl-L-ornithine from L-glutamate
Step 1 of 4: amino-acid N-acetyltransferase (EC 2.3.1.1); glutamate N-acetyltransferase (EC 2.3.1.35). Genes: argJ (ACTIVE_9273, A0A7D3W2W5)
  L-glutamate + acetyl-CoA = N-acetyl-L-glutamate + CoA + H(+) [RHEA:24292]
  N(2)-acetyl-L-ornithine + L-glutamate = N-acetyl-L-glutamate + L-ornithine [RHEA:15349]
Step 2 of 4: acetylglutamate kinase (EC 2.7.2.8). Genes: argB (ACTIVE_9274, A0A7D3W292)
  N-acetyl-L-glutamate + ATP = N-acetyl-L-glutamyl 5-phosphate + ADP [RHEA:14629]
Step 3 of 4: N-acetyl-gamma-glutamyl-phosphate reductase (EC 1.2.1.38). Genes: argC (ACTIVE_9272, A0A7D3ZM04)
  N-acetyl-L-glutamate 5-semialdehyde + phosphate + NADP(+) = N-acetyl-L-glutamyl 5-phosphate + NADPH + H(+) [RHEA:21588]
Step 4 of 4: acetylornithine transaminase (EC 2.6.1.11). Genes: argD (ACTIVE_9275, A0A7D3VZT3)
  N(2)-acetyl-L-ornithine + 2-oxoglutarate = N-acetyl-L-glutamate 5-semialdehyde + L-glutamate [RHEA:18049]

Sub-pathway: carbamoyl phosphate from bicarbonate
Step 1 of 1: carbamoyl-phosphate synthase (glutamine-hydrolyzing) (EC 6.3.5.5). Genes: carA (ACTIVE_8191, A0A7D3W0I0)
  hydrogencarbonate + L-glutamine + 2 ATP + H2O = carbamoyl phosphate + L-glutamate + 2 ADP + phosphate + 2 H(+) [RHEA:18633]
  L-glutamine + H2O = L-glutamate + NH4(+) [RHEA:15889]
Step 1 of 1: carbamoyl-phosphate synthase (glutamine-hydrolyzing) (EC 6.3.5.5); carbamoyl-phosphate synthase (ammonia) (EC 6.3.4.16). Genes: carB (ACTIVE_8192, A0A7D3W091)
  hydrogencarbonate + L-glutamine + 2 ATP + H2O = carbamoyl phosphate + L-glutamate + 2 ADP + phosphate + 2 H(+) [RHEA:18633]
  hydrogencarbonate + NH4(+) + 2 ATP = carbamoyl phosphate + 2 ADP + phosphate + 2 H(+) [RHEA:18029]

Sub-pathway: L-arginine from L-ornithine and carbamoyl phosphate
Step 2 of 3: argininosuccinate synthase (EC 6.3.4.5). Genes: argG (ACTIVE_6055, A0A7D4AQS6)
  L-citrulline + L-aspartate + ATP = 2-(N(omega)-L-arginino)succinate + AMP + diphosphate + H(+) [RHEA:10932]
Step 3 of 3: argininosuccinate lyase (EC 4.3.2.1). Genes: argH (ACTIVE_9278, A0A7D3ZTN0)
  2-(N(omega)-L-arginino)succinate = fumarate + L-arginine [RHEA:24020]

Not placed at a step:
Other members. Genes: argR (ACTIVE_9277, A0A7D3ZVT8)

Pathway: L-arginine biosynthesis (amino-acid biosynthesis) in Actinomadura verrucosospora.
